# Carbohydrate metabolism > starch metabolism > degradation > dephosphorylation > phosphoglucan phosphatase (LSF2)

Organism: Anthoceros agrestis
Source: MapMan bin assignment (PLAZA 5.0)

Genes assigned to this bin (1):
- AagrBONN_evm.TU.Sc2ySwM_340.355

Identifier: 3.2.3.2.2
Parent bin: Carbohydrate metabolism > starch metabolism > degradation > dephosphorylation
